AGORA2 Brachyspira aalborgi PC3053II: Pentose and glucuronate interconversions
Organism: Brachyspira aalborgi PC3053II
9 reactions and 8 genes.

1. arabinose-5-phosphate isomerase, EC 5.3.1.13
   D-ribulose 5-phosphate(2-) <=> D-Arabinose 5-phosphate  (cytosol)
   Genes: Brachyspira_aalborgi_PC3053II__.RAST.CDS.1313

2. L-arabinitol:NADP oxidoreductase, EC 1.1.1.21
   L-arabinitol + NADP+ <=> L-arabinose + H+ + NADPH  (cytosol)
   Genes: Brachyspira_aalborgi_PC3053II__.RAST.CDS.721

3. glucuronate isomerase (D-glucuronate), EC 5.3.1.12
   D-glucuronate <=> D-Fructuronate  (cytosol)
   Genes: Brachyspira_aalborgi_PC3053II__.RAST.CDS.77

4. Mannonate oxidoreductase, EC 1.1.1.57
   D-Mannonate + NAD+ <=> D-Fructuronate + H+ + NADH  (cytosol)
   Genes: Brachyspira_aalborgi_PC3053II__.RAST.CDS.79

5. glucuronate isomerase (D-galacturonate), EC 5.3.1.12
   D-Galacturonate <=> D-Tagaturonate  (cytosol)
   Genes: Brachyspira_aalborgi_PC3053II__.RAST.CDS.77

6. D-mannonate hydrolyase, EC 4.2.1.8
   D-Mannonate => 2-Dehydro-3-deoxy-D-gluconate + H2O  (cytosol)
   Genes: Brachyspira_aalborgi_PC3053II__.RAST.CDS.78

7. 2-dehydro-3-deoxygluconokinase, EC 2.7.1.178, 2.7.1.45
   2-Dehydro-3-deoxy-D-gluconate + ATP => 2-Dehydro-3-deoxy-D-gluconate 6-phosphate + ADP + H+  (cytosol)
   Genes: Brachyspira_aalborgi_PC3053II__.RAST.CDS.1430 or Brachyspira_aalborgi_PC3053II__.RAST.CDS.85

8. Rhamnulokinase, EC 2.7.1.5
   ATP + L-xylulose <=> ADP + H+ + L-Xylulose 1-phosphate  (cytosol)
   Genes: Brachyspira_aalborgi_PC3053II__.RAST.CDS.460

9. UDP-N-acetyl-D-glucosamine pyrophosphohydrolase
   H2O + UDP-N-acetyl-alpha-D-glucosamine(2-) => N-Acetyl-D-glucosamine 1-phosphate + 2 H+ + UMP  (cytosol)

Genes: Brachyspira_aalborgi_PC3053II__.RAST.CDS.1313, Brachyspira_aalborgi_PC3053II__.RAST.CDS.721, Brachyspira_aalborgi_PC3053II__.RAST.CDS.1430, Brachyspira_aalborgi_PC3053II__.RAST.CDS.85, Brachyspira_aalborgi_PC3053II__.RAST.CDS.77, Brachyspira_aalborgi_PC3053II__.RAST.CDS.79, Brachyspira_aalborgi_PC3053II__.RAST.CDS.78, Brachyspira_aalborgi_PC3053II__.RAST.CDS.460